Basal transcription factors - Solanum stenotomum
KEGG pathway sstn03022
Organism: Solanum stenotomum (Eukaryotes > Plants > Eudicots > Nightshade family)
The steps and any description are KEGG's general ones. This genome's genes are matched to them by orthology.
Class: Genetic Information Processing > Transcription

[Genes]
  125842440: cyclin-dependent kinase D-3-like [K02202; EC 2.7.11.22, 2.7.11.23]
  125844276: TATA-box-binding protein [K03120]
  125868828: TATA-box-binding protein-like [K03120]
  125872598: transcription initiation factor TFIIA large subunit [K03122]
  125862064: transcription initiation factor TFIIA small subunit [K03123]
  125865734: transcription initiation factor IIB-2-like [K03124]
  125876331: transcription initiation factor TFIID subunit 1 isoform X1 [K03125; EC 2.3.1.48, 2.7.11.1]
  125860545: transcription initiation factor TFIID subunit 12b [K03126]
  125870547: transcription initiation factor TFIID subunit 12 [K03126]
  125858015: transcription initiation factor TFIID subunit 2 isoform X1 [K03128]
  125855202: transcription initiation factor TFIID subunit 4b isoform X1 [K03129]
  125863937: LOW QUALITY PROTEIN: transcription initiation factor TFIID subunit 4b-like [K03129]
  125873500: transcription initiation factor TFIID subunit 5-like [K03130]
  125865729: transcription initiation factor TFIID subunit 6-like [K03131]
  125875648: transcription initiation factor TFIID subunit 6-like [K03131]
  125855281: transcription initiation factor TFIID subunit 7-like [K03132]
  125855874: transcription initiation factor TFIID subunit 7 [K03132]
  125851349: transcription initiation factor TFIID subunit 9-like [K03133]
  125854510: transcription initiation factor TFIID subunit 9-like [K03133]
  125864371: transcription initiation factor TFIID subunit 9-like [K03133]
  125863208: transcription initiation factor TFIID subunit 10 [K03134]
  125866968: transcription initiation factor TFIID subunit 11 [K03135]
  125858538: transcription initiation factor TFIIE subunit alpha [K03136]
  125874358: transcription initiation factor TFIIE subunit beta [K03137]
  125844144: transcription initiation factor TFIIF subunit alpha [K03138]
  125864284: general transcription and DNA repair factor IIH subunit TFB1-1 [K03141]
  125851115: general transcription factor IIH subunit 2-like [K03142]
  125855230: general transcription factor IIH subunit 2-like [K03142]
  125872886: general transcription and DNA repair factor IIH subunit TFB4 [K03143]
  125846261: general transcription and DNA repair factor IIH subunit TFB2 [K03144]
  125853311: cyclin-H1-1-like isoform X1 [K06634]
  125856486: cyclin-H1-1-like [K06634]
  125853157: uncharacterized protein LOC125853157 [K10842]
  125841321: general transcription and DNA repair factor IIH helicase subunit XPB1 [K10843; EC 5.6.2.4]
  125863946: general transcription and DNA repair factor IIH helicase subunit XPB1-like [K10843; EC 5.6.2.4]
  125874236: general transcription and DNA repair factor IIH helicase subunit XPD [K10844; EC 5.6.2.3]
  125875265: general transcription and DNA repair factor IIH subunit TFB5-like [K10845]
  125878431: general transcription and DNA repair factor IIH subunit TFB5 [K10845]
  125870187: transcription initiation factor TFIID subunit 8 [K14649]
